MapMan bin: Phytohormone action > jasmonic acid > perception and signal transduction > receptor complex > component JAZ
Species: Magnolia biondii
Database: MapMan bin assignment (PLAZA 5.0)
Identifier: 11.7.2.1.2
Parent bin: Phytohormone action > jasmonic acid > perception and signal transduction > receptor complex

Genes assigned to this bin (2):
- MBI19_g05284_MAGBIO
- MBI13_g00692_MAGBIO
